AMP biosynthesis via salvage pathway in Nonlabens tegetincola

Class: Purine metabolism. Proteins placed by automatic annotation (unreviewed entries).

Sub-pathway: AMP from ADP
Step 1 of 1: adenylate kinase (EC 2.7.4.3). Genes: adk (JCM19294_2262, A0A090PXM2)
  AMP + ATP = 2 ADP [RHEA:12973]

Sub-pathway: AMP from adenine
Step 1 of 1: adenine phosphoribosyltransferase (EC 2.4.2.7). Genes: apt (JCM19294_1008, A0A090Q0T8)
  AMP + diphosphate = 5-phospho-alpha-D-ribose 1-diphosphate + adenine [RHEA:16609]
